EMBL GEMs Hyphomicrobium zavarzinii ATCC 27496 ZV 622: Citric Acid Cycle
Organism: Hyphomicrobium zavarzinii ATCC 27496 ZV 622
9 reactions and 9 genes.
The model file names no subsystems; reactions are grouped by the subsystem or pathway that their identifiers have in BiGG, VMH, KEGG or MetaCyc, so a group may be only a fragment of its pathway.

- CoA + S Succinyldihydrolipoamide => Succinyl-CoA + Dihydrolipoamide in the cytosol. Oxoglutarate dehydrogenase (dihydrolipoamide S-succinyltransferase) (EC 2.3.1.61), encoded by WP_020085917.1.
- ATP + CoA + Succinate <=> ADP + Phosphate + Succinyl-CoA in the cytosol. Succinyl-CoA synthetase (ADP-forming) (EC 6.2.1.5), encoded by (WP_020085134.1 and WP_020085914.1) or (WP_020085914.1 and WP_020085915.1).
- Fumarate + H2O <=> L-Malate in the cytosol. Fumarase (EC 4.2.1.2), encoded by WP_020085160.1.
- L-Malate + NAD+ <=> H+ + NADH + Oxaloacetate in the cytosol. Malate dehydrogenase (EC 1.1.1.37), encoded by WP_020085913.1.
- Acetyl-CoA + H2O + Oxaloacetate => Citrate + CoA + H+ in the cytosol. Citrate synthase (EC 2.3.3.3), encoded by WP_020086651.1.
- Citrate <=> Isocitrate in the cytosol. Aconitase (EC 4.2.1.3), encoded by WP_020085750.1.
- Cis-Aconitate + H2O <=> Isocitrate in the cytosol. Aconitase (half-reaction B, Isocitrate hydro-lyase) (EC 4.2.1.3), encoded by WP_020085750.1.
- Isocitrate + NADP+ <=> 2-Oxoglutarate + CO2 + NADPH in the cytosol. Isocitrate dehydrogenase (NADP) (EC 1.1.1.42), encoded by WP_020086493.1.
- Citrate <=> Cis-Aconitate + H2O in the cytosol. Aconitase (half-reaction A, Citrate hydro-lyase) (EC 4.2.1.3), encoded by WP_020085750.1.

Genes: WP_020085750.1, WP_020085917.1, WP_020086651.1, WP_020085160.1, WP_020086493.1, WP_020085913.1, WP_020085134.1, WP_020085914.1, WP_020085915.1